Organism: Fragaria vesca
Source: MapMan bin assignment (PLAZA 5.0)

Genes assigned to this bin (2):
- FvH4_2g04810
- FvH4_2g04870

MapMan bin: Cell wall organisation > hemicellulose > xyloglucan > modification and degradation > 1,2-alpha-fucosidase
Identifier: 21.2.1.2.3
Parent bin: Cell wall organisation > hemicellulose > xyloglucan > modification and degradation
